# Atrazine degradation - Klebsiella michiganensis E718
KEGG pathway koe00791
Organism: Klebsiella michiganensis E718 (Prokaryotes > Bacteria > Enterobacteria > Klebsiella)
Projected from a reference pathway through KEGG orthologs, so not all of it need apply to this organism.
Class: Metabolism > Xenobiotics biodegradation and metabolism

Reactions:
* Urea => CO2. Urea + H2O <=> CO2 + 2 Ammonia (R00131, EC 3.5.1.5). Catalysed by urease subunit alpha: A225_5069; urease subunit beta: A225_5068; urease subunit gamma: A225_5067.
* Urea => Urea-1-carboxylate. ATP + Urea + HCO3- <=> ADP + Orthophosphate + Urea-1-carboxylate (R00774, EC 6.3.4.6). Catalysed by urea/guanidine carboxylase: A225_2924.
* Urea-1-carboxylate => CO2. Urea-1-carboxylate + H2O <=> 2 CO2 + 2 Ammonia (R00005, EC 3.5.1.54). Catalysed by allophanate hydrolase: A225_2925.
* Urea => HCO3-. Urea + 2 H2O <=> HCO3- + 2 Ammonia (R13420, EC 3.5.1.5). Catalysed by urease subunit alpha: A225_5069; urease subunit beta: A225_5068; urease subunit gamma: A225_5067.
* ATP + Guanidine + HCO3- <=> ADP + Orthophosphate + Carboxyguanidine (R13626, EC 6.3.4.26). Catalysed by urea/guanidine carboxylase: A225_2924.
* Carboxyguanidine + H2O <=> Urea-1-carboxylate + Ammonia (R13628, EC 3.5.1.140). Catalysed by carboxyguanidine deiminase: A225_2922; carboxyguanidine deiminase: A225_2923.

Compounds on the reference map, across all species:
CO2; Urea; Urea-1-carboxylate; Cyanamide; Atrazine; Hydroxyatrazine; N-Isopropylammelide; Cyanuric acid; Biuret; Deisopropylatrazine; Deisopropylhydroxyatrazine; N-Ethylammelide; Deethylatrazine; Deisopropyldeethylatrazine; Ammeline; Ammelide; 2-Chloro-4-hydroxy-6-amino-1,3,5-triazine; Melamine; Cyromazine; N-Cyclopropylammeline; N-Cyclopropylammelide; 1-Carboxybiuret; Urea-1,3-dicarboxylate
